A KEGG organism pathway
Organism: Pusillimonas sp. T7-7 (Prokaryotes > Bacteria > Betaproteobacteria > Pusillimonas)
Projected from a reference pathway through KEGG orthologs, so not all of it need apply to this organism.

Reaction sequence 1:
(1) D-Glucose 1-phosphate => dTDP-glucose. dTTP + D-Glucose 1-phosphate <=> Diphosphate + dTDP-glucose (R02328, EC 2.7.7.24). Catalysed by glucose-1-phosphate thymidylyltransferase: PT7_3188.
(2) dTDP-glucose => dTDP-4-oxo-6-deoxy-D-glucose. dTDP-glucose <=> dTDP-4-oxo-6-deoxy-D-glucose + H2O (R06513, EC 4.2.1.46). Catalysed by dTDP-glucose 4,6-dehydratase: PT7_3158, PT7_3189.
(3) dTDP-4-oxo-6-deoxy-D-glucose <=> dTDP-4-dehydro-beta-L-rhamnose (R06514, EC 5.1.3.13). Catalysed by dTDP-4-dehydrorhamnose 3,5-epimerase: PT7_3153.
(4) dTDP-4-dehydro-beta-L-rhamnose => dTDP-L-rhamnose. dTDP-L-rhamnose + NADP+ <=> dTDP-4-dehydro-beta-L-rhamnose + NADPH + H+ (R02777, EC 1.1.1.133). Catalysed by dTDP-4-dehydrorhamnose reductase: PT7_3154.

Reaction sequence 2:
(1) UDP-N-acetyl-alpha-D-glucosamine => UDP-N-acetyl-2-amino-2-deoxy-D-glucuronate. UDP-N-acetyl-alpha-D-glucosamine + 2 NAD+ + H2O <=> UDP-N-acetyl-2-amino-2-deoxy-D-glucuronate + 2 NADH + 2 H+ (R00421, EC 1.1.1.136). Catalysed by UDP-N-acetyl-D-glucosamine/UDP-N-acetyl-D-galactosamine dehydrogenase: PT7_2139.
(2) UDP-N-acetyl-2-amino-2-deoxy-D-glucuronate <=> UDP-N-acetyl-D-galactosaminuronic acid (R08706, EC 5.1.3.45). Catalysed by UDP-N-acetylglucosamine/UDP-N-acetyl-alpha-D-glucosaminouronate 4-epimerase: PT7_2138.
(3) From the substrate of step 1: UDP-N-acetyl-alpha-D-glucosamine <=> UDP-N-acetyl-D-galactosamine (R00418, EC 5.1.3.7). Catalysed by UDP-N-acetylglucosamine/UDP-N-acetyl-alpha-D-glucosaminouronate 4-epimerase: PT7_2138.
(4) UDP-N-acetyl-D-galactosamine => UDP-N-acetyl-D-galactosaminuronic acid. UDP-N-acetyl-D-galactosamine + 2 NAD+ + H2O <=> UDP-N-acetyl-D-galactosaminuronic acid + 2 NADH + 2 H+ (R06894, EC 1.1.1.-). Catalysed by UDP-N-acetyl-D-glucosamine/UDP-N-acetyl-D-galactosamine dehydrogenase: PT7_2139.

Reaction sequence 3:
(1) GDP-mannose => GDP-4-dehydro-6-deoxy-D-mannose. GDP-mannose <=> GDP-4-dehydro-6-deoxy-D-mannose + H2O (R00888, EC 4.2.1.47). Catalysed by GDPmannose 4,6-dehydratase: PT7_3165.
(2) GDP-4-dehydro-6-deoxy-D-mannose => GDP-6-deoxy-D-talose. GDP-6-deoxy-D-talose + NAD+ <=> GDP-4-dehydro-6-deoxy-D-mannose + NADH + H+ (R03396, EC 1.1.1.135). Catalysed by GDP-6-deoxy-D-talose 4-dehydrogenase: PT7_3166. Alternatively: GDP-6-deoxy-D-talose + NADP+ <=> GDP-4-dehydro-6-deoxy-D-mannose + NADPH + H+ (R03398, EC 1.1.1.135). Catalysed by GDP-6-deoxy-D-talose 4-dehydrogenase: PT7_3166.

Further reactions:
UDP-N-acetyl-alpha-D-glucosamine => UDP-2-acetamido-4-dehydro-2,6-dideoxyglucose. UDP-N-acetyl-alpha-D-glucosamine <=> UDP-2-acetamido-4-dehydro-2,6-dideoxyglucose + H2O (R10266, EC 4.2.1.135). Catalysed by UDP-N-acetylglucosamine 4,6-dehydratase: PT7_3209.
UDP-glucose => UDP-glucuronate. UDP-glucose + H2O + 2 NAD+ <=> UDP-glucuronate + 2 NADH + 2 H+ (R00286, EC 1.1.1.22). Catalysed by UDPglucose 6-dehydrogenase: PT7_0556.
CDP-4-dehydro-6-deoxy-D-glucose => CDP-4-dehydro-3,6-dideoxy-D-glucose. CDP-4-dehydro-3,6-dideoxy-D-glucose + NAD+ + H2O <=> CDP-4-dehydro-6-deoxy-D-glucose + NADH + H+ (R03391, EC 1.17.1.1). Catalysed by CDP-4-dehydro-6-deoxyglucose reductase, E3: PT7_1426.
CDP-4-dehydro-6-deoxy-D-glucose => CDP-4-dehydro-3,6-dideoxy-D-glucose. CDP-4-dehydro-3,6-dideoxy-D-glucose + NADP+ + H2O <=> CDP-4-dehydro-6-deoxy-D-glucose + NADPH + H+ (R03392, EC 1.17.1.1). Catalysed by CDP-4-dehydro-6-deoxyglucose reductase, E3: PT7_1426.
D-Mannose 1-phosphate <=> GDP-mannose. GTP + D-Mannose 1-phosphate <=> Diphosphate + GDP-mannose (R00885, EC 2.7.7.13). Catalysed by mannose-1-phosphate guanylyltransferase / mannose-6-phosphate isomerase: PT7_3162.
D-Glucose 1-phosphate <=> UDP-glucose. UTP + D-Glucose 1-phosphate <=> Diphosphate + UDP-glucose (R00289, EC 2.7.7.9). Catalysed by UTP--glucose-1-phosphate uridylyltransferase: PT7_3252.
N-Acetyl-alpha-D-glucosamine 1-phosphate => UDP-N-acetyl-alpha-D-glucosamine. UTP + N-Acetyl-alpha-D-glucosamine 1-phosphate <=> Diphosphate + UDP-N-acetyl-alpha-D-glucosamine (R00416, EC 2.7.7.23). Catalysed by bifunctional UDP-N-acetylglucosamine pyrophosphorylase / glucosamine-1-phosphate N-acetyltransferase: PT7_2745.

Compounds on the reference map, across all species:
UDP-glucose; UDP-N-acetyl-alpha-D-glucosamine; UDP-alpha-D-galactose; D-Fructose 6-phosphate; GDP-mannose; D-Glucose 1-phosphate; CMP-N-acetylneuraminate; UDP-glucuronate; UDP-N-acetyl-D-galactosamine; N-Acetylneuraminate; D-Mannose 6-phosphate; GDP-L-fucose; CDP-glucose; UDP-D-galacturonate; D-Mannose 1-phosphate; N-Acetyl-D-mannosamine; dTDP-4-dehydro-beta-L-rhamnose; dTDP-glucose; UDP-N-acetyl-D-mannosamine; CDP-4-dehydro-6-deoxy-D-glucose; GDP-4-dehydro-6-deoxy-D-mannose; CDP-abequose; UDP-L-iduronate; GDP-6-deoxy-D-talose; GDP-6-deoxy-D-mannose; dTDP-6-deoxy-beta-L-talose; dTDP-L-rhamnose; CDP-3,6-dideoxy-D-glucose; CDP-3,6-dideoxy-D-mannose; UDP-alpha-D-galactofuranose; dTDP-4-amino-4,6-dideoxy-D-glucose; CDP-4-dehydro-3,6-dideoxy-D-glucose; dTDP-4-amino-4,6-dideoxy-D-galactose; N-Acetyl-alpha-D-glucosamine 1-phosphate; UDP-N-acetyl-2-amino-2-deoxy-D-glucuronate; UDP-2-acetamido-4-dehydro-2,6-dideoxyglucose; UDP-2-acetamido-4-amino-2,4,6-trideoxy-alpha-D-glucose; dTDP-4-acetamido-4,6-dideoxy-D-glucose; UDP-N-acetyl-D-mannosaminouronate; dTDP-D-fucose; dTDP-4-oxo-6-deoxy-D-glucose; dTDP-3-oxo-6-deoxy-D-glucose; dTDP-3-amino-3,6-dideoxy-D-glucose; UDP-N-acetyl-D-galactosaminuronic acid; CDP-4-dehydro-3,6-dideoxy-D-glucose epimer; CDP-ascarylose; UDP-2,3-diacetamido-2,3-dideoxy-alpha-D-glucuronate; UDP-2,3-diacetamido-2,3-dideoxy-alpha-D-mannuronate; UDP-2-acetamido-2,6-dideoxy-beta-L-arabino-hexos-4-ulose; dTDP-3-amino-3,6-dideoxy-alpha-D-galactopyranose; dTDP-3-dehydro-6-deoxy-alpha-D-galactopyranose; UDP-4-amino-4,6-dideoxy-N-acetyl-beta-L-altrosamine; UDP-2,4-bis(acetamido)-2,4,6-trideoxy-beta-L-altropyranose; 2,4-Bis(acetamido)-2,4,6-trideoxy-beta-L-altropyranose; Pseudaminic acid; CMP-pseudaminic acid; dTDP-3-acetamido-3,6-dideoxy-alpha-D-galactopyranose; UDP-2-acetamido-3-amino-2,3-dideoxy-alpha-D-glucuronate; UDP-2-acetamido-2-deoxy-alpha-D-ribo-hex-3-uluronate; dTDP-4-acetamido-4,6-dideoxy-alpha-D-galactose; GDP-4-dehydro-3,6-dideoxy-alpha-D-mannose; GDP-beta-L-colitose; GDP-4-amino-4,6-dideoxy-alpha-D-mannose; GDP-4-acetamido-4,6-dideoxy-alpha-D-mannose; dTDP-alpha-D-fucofuranose; UDP-2-acetamido-2,6-dideoxy-beta-L-talose; UDP-2-acetamido-2,6-dideoxy-beta-L-lyxo-4-hexulose; UDP-N-acetyl-beta-L-fucosamine; UDP-2-acetamido-2-deoxy-alpha-D-galacturonamide; UDP-2,3-dideoxy-2-acetamido-3-acetamidino-alpha-D-mannuronic acid; UDP-2-acetamido-4-(D-alanylamino)-2,4,6-trideoxy-alpha-D-glucopyranose; UDP-2-acetamido-4-(D-alanylamino)-2,4,6-trideoxy-alpha-D-mannopyranose; 2-Acetamido-4-(D-alanylamino)-2,4,6-trideoxy-D-mannopyranose; 5-N-Acetyl-7-N-(D-alanyl)-legionaminic acid; CMP-5-N-acetyl-7-N-(D-alanyl)-legionaminic acid; UDP-2,4-diacetamido-2,4,6-trideoxy-beta-L-idose; UDP-2,4-diacetamido-2,4,6-trideoxy-beta-L-gulose; 2,4-Diacetamido-2,4,6-trideoxy-beta-L-gulose; 5,7-Diacetamido-3,5,7,9-tetradeoxy-L-glycero-D-galacto-non-2-ulosonic acid; CMP-5,7-diacetamido-3,5,7,9-tetradeoxy-L-glycero-D-galacto-non-2-ulosonic acid; dTDP-3-acetamido-3,6-dideoxy-alpha-D-glucose; UDP-2-acetamido-2,6-dideoxy-beta-L-mannose; UDP-2-acetamido-2,6-dideoxy-beta-L-glucose; UDP-2-acetamido-2,6-dideoxy-alpha-D-galactose; UDP-2-acetamido-2,6-dideoxy-alpha-D-glucose; UDP-2,6-dideoxy-2-acetamidino-beta-L-galactose; UDP-4-amino-4,6-dideoxy-N-acetyl-beta-L-idosamine; GDP-N-formyl-alpha-D-perosamine; UDP-2-acetamido-4-amino-2,4,6-trideoxy-D-galactose; UDP-2-acetamido-2-deoxy-L-altruronic acid

This pathway is O-Antigen nucleotide sugar biosynthesis - Pusillimonas sp. T7-7.
KEGG pathway put00541
Class: Metabolism > Glycan biosynthesis and metabolism

The O-antigen is a repetitive glycan polymer with a repeat unit of two to six sugar residues, and comprises the outermost and immunogenic domain of the lipopolysaccharide (map00540). Most of the sugar residues are derived from nucleotide sugars and the genes for their biosynthesis seem to be well conserved among Gram-negative bacterial species. They include UDP-sugars synthesized from Glc-1P via UDP-Glc or from GlcNAc-1P via UDP-GlcNAc, GDP-sugars synthesized from Fru-6P via GDP-Man, and dTDP-sugars and CDP-sugars synthesized from Glc-1P via dTDP-Glc and CDP-Glc, respectively. CMP-sugars are also synthesized from UDP-GlcNAc. The O-antigen nucleotide sugar biosynthesis genes often form gene clusters with glycosyltransferase genes and other processing genes such as for translocation and polymerization.

Modules complete in this genome:
CMP-KDO biosynthesis, ribulose-5P => CMP-KDO (M00063)
ADP-LDmanHep biosynthesis, sedoheptulose-7P => ADP-LDmanHep (M00064)
dTDP-L-Rha biosynthesis, Glc-1P => dTDP-L-Rha (M00793)
UDP-GalNAcA biosynthesis, UDP-GlcNAc => UDP-GalNAcA (M01036)
GDP-6-deoxy-Tal biosynthesis, GDP-Man => GDP-6-deoxy-Tal (M01019)

Related pathways:
Amino sugar and nucleotide sugar metabolism
